# Vesicle trafficking > Golgi-ER retrograde trafficking > vesicle tethering > DSL1 tethering complex > component MIP1

Organism: Glycine max
Source: MapMan bin assignment (PLAZA 5.0)

Genes assigned to this bin (2):
- LOC100802645 (centromere/kinetochore protein zw10 homolog)
- LOC100810708 (centromere/kinetochore protein zw10 homolog)

Identifier: 22.2.3.2.2
Parent bin: Vesicle trafficking > Golgi-ER retrograde trafficking > vesicle tethering > DSL1 tethering complex
